EMBL GEMs Paenibacillus polymyxa SC2: Pyruvate metabolism
Organism: Paenibacillus polymyxa SC2
9 reactions and 10 genes.
The model file names no subsystems; reactions are grouped by the subsystem or pathway that their identifiers have in BiGG, VMH, KEGG or MetaCyc, so a group may be only a fragment of its pathway.

reaction | equation | compartment | EC | gene rule | PMID
Acetate kinase | Acetate + ATP ⇌ Acetyl phosphate + ADP | cytosol | 2.7.2.15 | WP_013371630.1 | -
Phosphotransacetylase | Acetyl-CoA + Phosphate ⇌ Acetyl phosphate + CoA | cytosol | 2.3.1.8 | - | -
Acetyl-CoA synthetase | Acetate + ATP + CoA → Acetyl-CoA + AMP + Diphosphate | cytosol | 6.2.1.1 | WP_013371877.1 or (WP_013371112.1 and WP_013371877.1) | -
Acetaldehyde dehydrogenase (acetylating) | Acetaldehyde + CoA + NAD+ ⇌ Acetyl-CoA + H+ + NADH | cytosol | 1.2.1.10 | WP_013371805.1 | -
D-Lactaldehyde NAD+ oxidoreductase (glutathione-formylating) | Reduced glutathione + D-Lactaldehyde + NAD+ ⇌ H+ + (R)-S-Lactoylglutathione + NADH | cytosol | - | - | -
D-lactate dehydrogenase | D-Lactate + NAD+ ⇌ H+ + NADH + Pyruvate | cytosol | 1.1.1.28 | WP_013373760.1 | -
Pyruvate formate lyase | CoA + Pyruvate → Acetyl-CoA + Formate | cytosol | 2.3.1.54 | WP_013371804.1 or (WP_013371803.1 and WP_013371804.1) | -
Alcohol dehydrogenase  reverse rxn  acetaldehyde   ethanol | Acetaldehyde + H+ + NADH → Ethanol + NAD+ | cytosol | 1.1.1.71 | WP_013370612.1 | -
Alcohol dehydrogenase (ethanol) | Ethanol + NAD+ ⇌ Acetaldehyde + H+ + NADH | cytosol | 1.1.1.71 | WP_013368905.1 or WP_013368958.1 or WP_013370612.1 | -